EMBL GEMs Glaciibacter superstes DSM 21135: Pentose and glucuronate interconversions
Organism: Glaciibacter superstes DSM 21135
3 reactions and 3 genes.
The model file names no subsystems; reactions are grouped by the subsystem or pathway that their identifiers have in BiGG, VMH, KEGG or MetaCyc, so a group may be only a fragment of its pathway.

1. Ribitol transport in via proton symporter (Rbtt2)
   H+ [extracellular space] + Ribitol [extracellular space] => H+ [cytosol] + Ribitol [cytosol]

2. Ribitol dehydrogenase (RBTDG), EC 1.1.1.56
   NAD+ + Ribitol <=> H+ + NADH + D-Ribulose  (cytosol)
   Genes: WP_022886061.1 or WP_026851119.1

3. RBK Dr (RBK_Dr), EC 2.7.1.16, 2.7.1.47
   ATP + D-Ribulose => ADP + H+ + D-Ribulose 5-phosphate  (cytosol)
   Genes: WP_051147250.1